One subsystem of Gut microbiome atlas model msp_0508, a genome-scale metabolic model of unclassified Bacteroidales (metagenomic species pangenome msp_0508): 7 reactions.
The model file names no subsystems; reactions are grouped by the subsystem or pathway that their identifiers have in BiGG, VMH, KEGG or MetaCyc, so a group may be only a fragment of its pathway.

1. ATP:D-glucose 6-phosphotransferase, EC 2.7.1.1, 2.7.1.2
   ATP + D-Glucose -> ADP + D-glucose-6-phosphate  (cytosol)

2. myo-Inositol:NAD+ 2-oxidoreductase, EC 1.1.1.18
   NADH + H+ + 2-Inosose -> NAD + L-Inositol  (cytosol)

3. 1D-myo-Inositol 3-phosphate phosphahydrolase, EC 3.1.3.25
   H2O + Inositol 3-phosphate -> Phosphate + H+ + L-Inositol  (cytosol)

4. dTTP:alpha-D-glucose-1-phosphate thymidylyltransferase, EC 2.7.7.24, 2.7.7.33
   Glucose-1-phosphate + TTP <-> PPi + dTDPglucose  (cytosol)

5. dTDPglucose 4,6-hydro-lyase, EC 4.2.1.46
   dTDPglucose -> H2O + dTDP-4-oxo-6-deoxy-D-glucose  (cytosol)

6. dTDP-4-dehydro-6-deoxy-D-glucose 3,5-epimerase, EC 5.1.3.13
   dTDP-4-oxo-6-deoxy-D-glucose <-> dTDP-4-oxo-L-rhamnose  (cytosol)

7. dTDP-6-deoxy-L-mannose:NADP+ 4-oxidoreductase, EC 1.1.1.133
   NADPH + H+ + dTDP-4-oxo-L-rhamnose -> NADP + dTDP-rhamnose  (cytosol)

Subsystem: Streptomycin biosynthesis